# Fen1
Organism: Mus musculus (translated from human by orthology)
Identifier: Q91Z50

Regulation collected from pathway and interaction resources:
Pcna (DNA sliding clamp PCNA) activates Fen1 [BioGRID, DIP, ELM, HINT, HPRD, IntAct, LMPID, Lit-BM-17, SPIKE, Wang; PMID 15616578, 22592530, 24728180, 39578540, 9305916, 15576034, 26751069, 8668533, 28073635, 3113402, 9178907, 11313979, 11430825, 11601988, 12853968, 14657243, 26496610, 26688547, 29997244, 30184152, 31467278, 32111820, 33961781, 35271311, 36539424, 8876181, 9545252, 9705499, 1477073, 7673186, 18692475, 26030842, 28514442, 31515488, 16216273, 17115032, 22556262, 22606318, 24958773, 26186194, 16189514, 16326861, 19153658]
Blm (RecQ-like DNA helicase BLM) activates Fen1 [ACSN, HINT, HPRD, IntAct, Lit-BM-17, SPIKE; PMID 16697054, 18931676, 19622404, 19686080, 19772495, 19847258, 22266823, 22657828, 22973052, 23253856, 24089143, 24095737, 14688284, 16326861, 12356323, 17145710]
Cdk1 (Cyclin-dependent kinase 1) inhibits Fen1 [HPRD, PhosphoPoint, PhosphoSite, SIGNOR, Sparser, iPTMnet, phosphoELM; PMID 12853968, 18443037, 20729856, 22749529, 33770148, 20929870, 33827468]
Cdk2 (Cyclin-dependent kinase 2) acts on Fen1 [HPRD, PhosphoPoint, REACH, SPIKE, dbPTM; PMID 12853968, 20729856, 20929870, 23451868, 32743345, 33827468, 16189514]
Wrn (Bifunctional 3'-5' exonuclease/ATP-dependent helicase WRN) activates Fen1 [HINT, HPRD, IntAct, Lit-BM-17, SPIKE, Wang; PMID 11598021, 14657243, 14688284, 16326861, 12356323, 10893179, 17145710]
Ep300 (Histone acetyltransferase p300) inhibits Fen1 [HINT, HPRD, HPRD-phos, SPIKE; PMID 11430825, 16326861, 19608861]
Apc inhibits Fen1 [SPIKE; PMID 15548520, 17176113]
Ccna2 (Cyclin-A2) activates Fen1 [Sparser, Wang; PMID 20929870]
Cdkn1a (Cyclin-dependent kinase inhibitor 1) inhibits Fen1 [SPIKE; PMID 17129767]
Prmt5 acts on Fen1 [dbPTM; PMID 20729856]
Recql4 activates Fen1 [SPIKE; PMID 19567405]
Rpa1 (Replication protein A 70 kDa DNA-binding subunit) activates Fen1 [SPIKE; PMID 15592449]
Signalling regulators without a cited paper, each acts on Fen1: Chek1 [HPRD, PhosphoSite, iPTMnet]
E2f4 (Transcription factor E2F4) induces transcription of Fen1 [DoRothEA-A, ENCODE-proximal, HTRIdb, PAZAR, RegNetwork, TRED, DoRothEA confidence A; PMID 17531812]
Esr2 (Estrogen receptor beta) induces transcription of Fen1 [HTRI, HTRIdb, DoRothEA confidence D; PMID 20034404]
Tp53 (Cellular tumor antigen p53) induces transcription of Fen1 [ExTRI, NTNU.Curated; PMID 16103874]
Znf143 (Zinc finger protein 143) induces transcription of Fen1 [ExTRI, NTNU.Curated; PMID 17297437]
Binding partners, no direction known: Arhgdia [HPRD, SPIKE; PMID 16169070]; Eef1g [HPRD, SPIKE; PMID 16169070]; Hmgb1 [SPIKE; PMID 17803946]; Hnrnpa1 [HPRD, Lit-BM-17, SPIKE; PMID 14690413, 16189514]; Neil1 [SPIKE; PMID 18662981]; Rad1 [BioGRID, HPRD; PMID 15556996, 16216273]; Wdr4 [DIP, IntAct; PMID 26751069]